Organism: Cellulosimicrobium funkei. Proteins placed by automatic annotation (unreviewed entries).

Sub-pathway: D-fructose 6-phosphate from N-acetylneuraminate
Step 3 of 5: N-acylglucosamine-6-phosphate 2-epimerase (EC 5.1.3.9). Genes: nanE (E1O70_05930, A0A4Y8R2S8)
  an N-acyl-D-glucosamine 6-phosphate = an N-acyl-D-mannosamine 6-phosphate [RHEA:23932]
Step 5 of 5: glucosamine-6-phosphate deaminase (EC 3.5.99.6). Genes: nagB (FB00_20940, A0A0H2KLQ3)
  alpha-D-glucosamine 6-phosphate + H2O = beta-D-fructose 6-phosphate + NH4(+) [RHEA:12172]

Pathway: N-acetylneuraminate degradation (amino-sugar metabolism) in Cellulosimicrobium funkei.
